One subsystem of Gut microbiome atlas model msp_0545, a genome-scale metabolic model of Pseudoflavonifractor sp. An184 (metagenomic species pangenome msp_0545): 16 reactions.
The model file names no subsystems; reactions are grouped by the subsystem or pathway that their identifiers have in BiGG, VMH, KEGG or MetaCyc, so a group may be only a fragment of its pathway.

1. NAD+ phosphohydrolase, EC 3.6.1.22, 3.6.1.9
   H2O + NAD -> AMP + Nicotinamide ribonucleotide  (cytosol)

2. ATP:nicotinamide-nucleotide adenylyltransferase, EC 2.7.7.1, 2.7.7.18
   ATP + Nicotinamide ribonucleotide <-> NAD + PPi  (cytosol)

3. Nicotinamide-D-ribonucleotide amidohydrolase, EC 3.5.1.42
   H2O + Nicotinamide ribonucleotide -> NH3 + Nicotinate ribonucleotide  (cytosol)

4. Nicotinate D-ribonucleotide:pyrophosphate phosphoribosyltransferase, EC 2.4.2.11
   PPi + Nicotinate ribonucleotide <-> H+ + PRPP + Niacin  (cytosol)

5. Nicotinate-nucleotide:pyrophosphate phosphoribosyltransferase, EC 2.4.2.19
   CO2 + PPi + Nicotinate ribonucleotide <-> 2 H+ + PRPP + Quinolinate  (cytosol)

6. Nicotinate D-ribonucleoside:orthophosphate ribosyltransferase, EC 2.4.2.1
   Phosphate + Nicotinate D-ribonucleoside <-> Niacin + Ribose 1-phosphate  (cytosol)

7. N-Ribosylnicotinamide:orthophosphate ribosyltransferase, EC 2.4.2.1
   Phosphate + N-Ribosylnicotinamide <-> Nicotinamide + Ribose 1-phosphate  (cytosol)

8. ATP:nicotinamide-nucleotide adenylyltransferase, EC 2.7.7.1, 2.7.7.18
   ATP + Nicotinate ribonucleotide <-> PPi + Deamido-NAD  (cytosol)

9. Deamido-NAD+:L-glutamine amido-ligase (AMP-forming), EC 6.3.5.1
   H2O + ATP + L-Glutamine + Deamido-NAD -> NAD + PPi + AMP + L-Glutamate  (cytosol)

10. Deamino-NAD+ nucleotidohydrolase, EC 3.6.1.9, 3.6.1.22
   H2O + Deamido-NAD -> AMP + Nicotinate ribonucleotide  (cytosol)

11. Nicotinate D-ribonucleotide phosphohydrolase, EC 3.1.3.5
   H2O + Nicotinate ribonucleotide -> Phosphate + H+ + Nicotinate D-ribonucleoside  (cytosol)

12. Nicotinamide ribonucleotide phosphohydrolase, EC 3.1.3.5
   H2O + Nicotinamide ribonucleotide -> Phosphate + H+ + N-Ribosylnicotinamide  (cytosol)

13. ATP:NAD+ 2'-phosphotransferase, EC 2.7.1.23
   ATP + NAD -> NADP + ADP  (cytosol)

14. L-aspartate oxidase, EC 1.4.3.16
   O2 + L-Aspartate -> H2O2 + H+ + Iminoaspartate  (cytosol)

15. 2,3-Dimethylmalate hydro-lyase, EC 4.2.1.85
   2,3-Dimethylmalate <-> H2O + Dimethylmaleic acid  (cytosol)

16. Pyrazinamidase, EC 3.5.1.-
   H2O + Maleamate -> NH3 + Maleate  (cytosol)

Subsystem: Nicotinate and nicotinamide metabolism